Glycolysis in Paracoccus seriniphilus DSM 14827
Subsystem of EMBL GEMs Paracoccus seriniphilus DSM 14827, a genome-scale metabolic model of Paracoccus seriniphilus DSM 14827. It holds 3 reactions and 4 genes.
The model file names no subsystems; reactions are grouped by the subsystem or pathway that their identifiers have in BiGG, VMH, KEGG or MetaCyc, so a group may be only a fragment of its pathway.

- ATP + 2 H+ + 2-Dehydro-D-gluconate => ADP + 6-Phospho-2-dehydro-D-gluconate in the cytosol. Dehydrogluconokinase (EC 2.7.1.13), encoded by WP_089344354.1.
- NADPH + 6-Phospho-2-dehydro-D-gluconate <=> 6-Phospho-D-gluconate + 2 H+ + NADP+ in the cytosol. Phosphogluconate 2 dehydrogenase (EC 1.1.1.43), encoded by WP_089343078.1.
- FAD [cytosol] + D-Gluconate [periplasm] <=> FADH2 [cytosol] + 2-Dehydro-D-gluconate [periplasm]. GADktpp (EC 1.1.99.3), encoded by WP_089345248.1 and WP_089345566.1.

Genes: WP_089344354.1, WP_089345248.1, WP_089345566.1, WP_089343078.1